Tetrahydrofolate biosynthesis in Micromonospora taraxaci

Class: Cofactor biosynthesis. Proteins placed by automatic annotation (unreviewed entries).

Sub-pathway: 2-amino-4-hydroxy-6-hydroxymethyl-7,8-dihydropteridine diphosphate from 7,8-dihydroneopterin triphosphate
Step 3 of 4: dihydroneopterin aldolase (EC 4.1.2.25). Genes: FHU34_11616 (A0A561VUL2)
  7,8-dihydroneopterin = 6-hydroxymethyl-7,8-dihydropterin + glycolaldehyde [RHEA:10540]
Step 4 of 4: 2-amino-4-hydroxy-6-hydroxymethyldihydropteridine diphosphokinase (EC 2.7.6.3). Genes: FHU34_11617 (A0A561VUK7)
  6-hydroxymethyl-7,8-dihydropterin + ATP = (7,8-dihydropterin-6-yl)methyl diphosphate + AMP + H(+) [RHEA:11412]

Sub-pathway: 7,8-dihydrofolate from 2-amino-4-hydroxy-6-hydroxymethyl-7,8-dihydropteridine diphosphate and 4-aminobenzoate
Step 1 of 2: dihydropteroate synthase (EC 2.5.1.15). Genes: FHU34_11615 (A0A561VUM5)
  (7,8-dihydropterin-6-yl)methyl diphosphate + 4-aminobenzoate = 7,8-dihydropteroate + diphosphate [RHEA:19949]

Not placed at a step:
Other members. Genes: FHU34_12361 (A0A561VE72)
